A KEGG organism pathway
Organism: Burkholderia stabilis (Prokaryotes > Bacteria > Betaproteobacteria > Burkholderia)
Derived from the reference map by orthology, which does not show that the pathway is active here.

Interactions and regulation (reference wiring, genes placed by orthology)
* BBJ41_08565 [MMAB] activates Cob(II)alamin by binding.

Genes
* BBJ41_08565: ATP:cob(I)alamin adenosyltransferase [K00798; EC 2.5.1.17]
* BBJ41_14065: methionine synthase [K00548; EC 2.1.1.13]
* BBJ41_14070: 5-methyltetrahydrofolate--homocysteine methyltransferase [K00548; EC 2.1.1.13]

The pathway described above: Cobalamin transport and metabolism - Burkholderia stabilis
KEGG pathway bstl04980
Class: Organismal Systems > Digestive system
